MapMan bin: Protein biosynthesis > organelle machinery > mitochondrial ribosome > large ribosomal subunit proteome > component mtRPL11
Species: Physcomitrium patens
Database: MapMan bin assignment (PLAZA 5.0)
Identifier: 17.7.1.1.11
Parent bin: Protein biosynthesis > organelle machinery > mitochondrial ribosome > large ribosomal subunit proteome

Genes assigned to this bin (1):
- LOC112282524 (uncharacterized LOC112282524)
